Ascorbate and aldarate metabolism in Chlorella ohadii
Subsystem of Chlorella Ohadii GEM (fayazsoleymani/c_ohadii_GEM), a genome-scale metabolic model of Chlorella ohadii. It holds 3 reactions and 7 genes.
The model file names no subsystems; reactions are grouped by the subsystem or pathway that their identifiers have in BiGG, VMH, KEGG or MetaCyc, so a group may be only a fragment of its pathway.

1. ascorbate oxidase (arm_RXN-3541), EC 1.10.3.3
   oxygen [cytoplasm] + 4 H+ [cytoplasm] + 4 L-ascorbate [cytoplasm] -> pmet_RXN-3541 [0]
   Genes: KAI7841151.1 or KAI7842552.1

2. RXN-14225 (arm_RXN-14225), EC 1.2.1.3
   D-glucurono-6,3-lactone [cytoplasm] + NAD+ [cytoplasm] + 2 H2O [cytoplasm] -> pmet_RXN-14225 [0]
   Genes: KAI7838277.1 or KAI7843054.1 or KAI7843680.1 or KAI7845087.1

3. RXN-12876
   2 Cytochromes-C-Oxidized [chloroplast] + L-ascorbate [chloroplast] + 1.38718e-05 prot_KAI7837354.1 [0] -> 2 Cytochromes-C-Reduced [chloroplast] + H+ [chloroplast] + L-dehydro-ascorbate [chloroplast]
   Genes: KAI7838973.1

Genes: KAI7841151.1, KAI7842552.1, KAI7838277.1, KAI7843054.1, KAI7843680.1, KAI7845087.1, KAI7838973.1